AMP biosynthesis via de novo pathway in Sulfurimonas lithotrophica

Class: Purine metabolism. Proteins placed by automatic annotation (unreviewed entries).

Sub-pathway: AMP from IMP
Step 1 of 2: adenylosuccinate synthase (EC 6.3.4.4). Genes: purA (FJR48_11350, A0A5P8P3V0)
  IMP + L-aspartate + GTP = N(6)-(1,2-dicarboxyethyl)-AMP + GDP + phosphate + 2 H(+) [RHEA:15753]
Step 2 of 2: adenylosuccinate lyase (EC 4.3.2.2). Genes: FJR48_00055 (A0A5P8NXQ7)
  N(6)-(1,2-dicarboxyethyl)-AMP = fumarate + AMP [RHEA:16853]
  (2S)-2-[5-amino-1-(5-phospho-beta-D-ribosyl)imidazole-4-carboxamido]succinate = 5-amino-1-(5-phospho-beta-D-ribosyl)imidazole-4-carboxamide + fumarate [RHEA:23920]
